# Valine, leucine and isoleucine biosynthesis - Wenyingzhuangia fucanilytica
KEGG pathway wfu00290
Organism: Wenyingzhuangia fucanilytica (Prokaryotes > Bacteria > Bacteroidota > Wenyingzhuangia)
Genes are placed on KEGG's reference pathway by orthology. The organism may not use every step.
Class: Metabolism > Amino acid metabolism

Valine/isoleucine biosynthesis, pyruvate => valine / 2-oxobutanoate => isoleucine (module M00019, complete in this genome):
1) Pyruvate => (S)-2-Acetolactate. (S)-2-Acetolactate + CO2 <=> 2 Pyruvate (R00226, EC 2.2.1.6). Catalysed by acetolactate synthase I/II/III large subunit: AXE80_00895; acetolactate synthase I/III small subunit: AXE80_00890.
2) (S)-2-Acetolactate <=> 3-Hydroxy-3-methyl-2-oxobutanoic acid (R05071, EC 1.1.1.86). Catalysed by ketol-acid reductoisomerase: AXE80_00885.
3) 3-Hydroxy-3-methyl-2-oxobutanoic acid <=> (R)-2,3-Dihydroxy-3-methylbutanoate. (R)-2,3-Dihydroxy-3-methylbutanoate + NADP+ <=> 3-Hydroxy-3-methyl-2-oxobutanoic acid + NADPH + H+ (R04440, EC 1.1.1.86). Catalysed by ketol-acid reductoisomerase: AXE80_00885.
Alternative to steps 2-3: (S)-2-Acetolactate => (R)-2,3-Dihydroxy-3-methylbutanoate. (R)-2,3-Dihydroxy-3-methylbutanoate + NADP+ <=> (S)-2-Acetolactate + NADPH + H+ (R04439, EC 1.1.1.86). Catalysed by ketol-acid reductoisomerase: AXE80_00885.
4) (R)-2,3-Dihydroxy-3-methylbutanoate => 3-Methyl-2-oxobutanoic acid. (R)-2,3-Dihydroxy-3-methylbutanoate <=> 3-Methyl-2-oxobutanoic acid + H2O (R04441, EC 4.2.1.9). Catalysed by dihydroxy-acid dehydratase: AXE80_00900.
5) 3-Methyl-2-oxobutanoic acid => L-Valine. L-Valine + 2-Oxoglutarate <=> 3-Methyl-2-oxobutanoic acid + L-Glutamate (R01214, EC 2.6.1.42). Catalysed by branched-chain amino acid aminotransferase: AXE80_10975, AXE80_11150.
6) New starting compound: 2-Oxobutanoate => (S)-2-Aceto-2-hydroxybutanoate. Pyruvate + 2-Oxobutanoate <=> (S)-2-Aceto-2-hydroxybutanoate + CO2 (R08648, EC 2.2.1.6). Catalysed by acetolactate synthase I/II/III large subunit: AXE80_00895; acetolactate synthase I/III small subunit: AXE80_00890.
7) (S)-2-Aceto-2-hydroxybutanoate <=> (R)-3-Hydroxy-3-methyl-2-oxopentanoate (R05069, EC 1.1.1.86). Catalysed by ketol-acid reductoisomerase: AXE80_00885.
8) (R)-3-Hydroxy-3-methyl-2-oxopentanoate <=> (R)-2,3-Dihydroxy-3-methylpentanoate. (R)-2,3-Dihydroxy-3-methylpentanoate + NADP+ <=> (R)-3-Hydroxy-3-methyl-2-oxopentanoate + NADPH + H+ (R05068, EC 1.1.1.86). Catalysed by ketol-acid reductoisomerase: AXE80_00885.
9) (R)-2,3-Dihydroxy-3-methylpentanoate => (S)-3-Methyl-2-oxopentanoic acid. (R)-2,3-Dihydroxy-3-methylpentanoate <=> (S)-3-Methyl-2-oxopentanoic acid + H2O (R05070, EC 4.2.1.9). Catalysed by dihydroxy-acid dehydratase: AXE80_00900.
10) (S)-3-Methyl-2-oxopentanoic acid => L-Isoleucine. L-Isoleucine + 2-Oxoglutarate <=> (S)-3-Methyl-2-oxopentanoic acid + L-Glutamate (R02199, EC 2.6.1.42). Catalysed by branched-chain amino acid aminotransferase: AXE80_10975, AXE80_11150.

Isoleucine biosynthesis, pyruvate => 2-oxobutanoate (module M00535, complete in this genome):
1) Pyruvate => (R)-2-Methylmalate. Acetyl-CoA + Pyruvate + H2O <=> (R)-2-Methylmalate + CoA (R07399, EC 2.3.3.21). Catalysed by (R)-citramalate synthase: AXE80_12140.
2) (R)-2-Methylmalate => 2-Methylmaleate. (R)-2-Methylmalate <=> 2-Methylmaleate + H2O (R03896, EC 4.2.1.35). Catalysed by 3-isopropylmalate/(R)-2-methylmalate dehydratase large subunit: AXE80_12155; 3-isopropylmalate/(R)-2-methylmalate dehydratase small subunit: AXE80_12150.
3) 2-Methylmaleate => D-erythro-3-Methylmalate. 2-Methylmaleate + H2O <=> D-erythro-3-Methylmalate (R03898, EC 4.2.1.35). Catalysed by 3-isopropylmalate/(R)-2-methylmalate dehydratase large subunit: AXE80_12155; 3-isopropylmalate/(R)-2-methylmalate dehydratase small subunit: AXE80_12150.
4) D-erythro-3-Methylmalate => 2-Oxobutanoate. 2-Oxobutanoate + CO2 + NADH + H+ <=> D-erythro-3-Methylmalate + NAD+ (R00994, EC 1.1.1.85). Catalysed by 3-isopropylmalate dehydrogenase: AXE80_12135.

Leucine biosynthesis, 2-oxoisovalerate => 2-oxoisocaproate (module M00432, complete in this genome):
1) 3-Methyl-2-oxobutanoic acid + Acetyl-CoA => alpha-Isopropylmalate. alpha-Isopropylmalate + CoA <=> Acetyl-CoA + 3-Methyl-2-oxobutanoic acid + H2O (R01213, EC 2.3.3.13). Catalysed by 2-isopropylmalate synthase: AXE80_12440.
2) alpha-Isopropylmalate <=> (2R,3S)-3-Isopropylmalate. alpha-Isopropylmalate <=> 2-Isopropylmaleate + H2O (R03968, EC 4.2.1.33). Catalysed by 3-isopropylmalate/(R)-2-methylmalate dehydratase large subunit: AXE80_12155; 3-isopropylmalate/(R)-2-methylmalate dehydratase small subunit: AXE80_12150. Then: (2R,3S)-3-Isopropylmalate <=> 2-Isopropylmaleate + H2O (R04001, EC 4.2.1.33). Catalysed by 3-isopropylmalate/(R)-2-methylmalate dehydratase large subunit: AXE80_12155; 3-isopropylmalate/(R)-2-methylmalate dehydratase small subunit: AXE80_12150.
3) (2R,3S)-3-Isopropylmalate => 4-Methyl-2-oxopentanoate. (2R,3S)-3-Isopropylmalate + NAD+ <=> (2S)-2-Isopropyl-3-oxosuccinate + NADH + H+ (R04426, EC 1.1.1.85). Catalysed by 3-isopropylmalate dehydrogenase: AXE80_12135. Then: 4-Methyl-2-oxopentanoate + CO2 <=> (2S)-2-Isopropyl-3-oxosuccinate (R01652). Non-enzymatic.

Further reactions:
L-Threonine => 2-Oxobutanoate. L-Threonine <=> 2-Oxobutanoate + Ammonia (R00996, EC 4.3.1.19). Catalysed by threonine dehydratase: AXE80_00880.
L-Leucine <=> 4-Methyl-2-oxopentanoate. L-Leucine + 2-Oxoglutarate <=> 4-Methyl-2-oxopentanoate + L-Glutamate (R01090, EC 2.6.1.42). Catalysed by branched-chain amino acid aminotransferase: AXE80_10975, AXE80_11150.

Modules complete in this genome:
Valine/isoleucine biosynthesis, pyruvate => valine / 2-oxobutanoate => isoleucine (M00019)
Isoleucine biosynthesis, pyruvate => 2-oxobutanoate (M00535)
Isoleucine biosynthesis, threonine => 2-oxobutanoate => isoleucine (M00570)
Leucine biosynthesis, 2-oxoisovalerate => 2-oxoisocaproate (M00432)
